Glutathione metabolism - Mergibacter septicus
KEGG pathway msep00480
Organism: Mergibacter septicus (Prokaryotes > Bacteria > other Gammaproteobacteria > Mergibacter)
Genes are placed on KEGG's reference pathway by orthology. The organism may not use every step.
Only part of this genome's gene assignments is listed here.
Class: Metabolism > Metabolism of other amino acids

Reactions
  NADPH + Glutathione disulfide => NADP+ + Glutathione. 2 Glutathione + NADP+ <=> Glutathione disulfide + NADPH + H+ (R00115, EC 1.8.1.7). Catalysed by glutathione reductase (NADPH): CEP49_03825.
  Cys-Gly => Glycine + L-Cysteine. Cys-Gly + H2O <=> L-Cysteine + Glycine (R00899, EC 3.4.11.1, 3.4.11.2, 3.4.11.23). Catalysed by leucyl aminopeptidase: CEP49_07360; aminopeptidase N: CEP49_01950; PepB aminopeptidase: CEP49_04870.
  R-S-Cysteinylglycine => S-Substituted L-cysteine + Glycine. R-S-Cysteinylglycine + H2O <=> S-Substituted L-cysteine + Glycine (R04951, EC 3.4.11.1, 3.4.11.2, 3.4.11.23). Catalysed by leucyl aminopeptidase: CEP49_07360; aminopeptidase N: CEP49_01950; PepB aminopeptidase: CEP49_04870.
  Glutathione => Glutathione disulfide. 2 Glutathione + ROOH <=> Glutathione disulfide + H2O + ROH (R12578, EC 1.11.1.27). Catalysed by glutathione-dependent peroxiredoxin: CEP49_04330.
  NADP+ => NADPH. Isocitrate + NADP+ <=> 2-Oxoglutarate + CO2 + NADPH + H+ (R00267, EC 1.1.1.42). Catalysed by isocitrate dehydrogenase: CEP49_04440.
  NADP+ => NADPH. 6-Phospho-D-gluconate + NADP+ <=> D-Ribulose 5-phosphate + CO2 + NADPH + H+ (R01528, EC 1.1.1.44). Catalysed by 6-phosphogluconate dehydrogenase: CEP49_03580.
  NADP+ => NADPH. beta-D-Glucose 6-phosphate + NADP+ <=> D-Glucono-1,5-lactone 6-phosphate + NADPH + H+ (R02736, EC 1.1.1.363, 1.1.1.49). Catalysed by glucose-6-phosphate 1-dehydrogenase: CEP49_03570.
